Photosynthesis > calvin cycle
Secale cereale, MapMan bin assignment (PLAZA 5.0)

Identifier: 1.2
Parent bin: Photosynthesis
Child terms with annotated genes: Photosynthesis > calvin cycle > ribulose-1,5-bisphosphat carboxylase/oxygenase (RuBisCo) activity (45); Photosynthesis > calvin cycle > phosphopentose epimerase (1); Photosynthesis > calvin cycle > phosphoribulokinase (1); Photosynthesis > calvin cycle > NADPH-dependent malate dehydrogenase (4); Photosynthesis > calvin cycle > phosphoglycerate kinase (2); Photosynthesis > calvin cycle > glyceraldehyde 3-phosphate dehydrogenase (3); Photosynthesis > calvin cycle > triosephosphate isomerase (1); Photosynthesis > calvin cycle > fructose 1,6-bisphosphate aldolase (5); Photosynthesis > calvin cycle > fructose-1,6-bisphosphatase (1); Photosynthesis > calvin cycle > transketolase (2); Photosynthesis > calvin cycle > sedoheptulose-1,7-bisphosphatase (1); Photosynthesis > calvin cycle > ribose 5-phosphate isomerase (2)

Photosynthesis > calvin cycle > ribulose-1,5-bisphosphat carboxylase/oxygenase (RuBisCo) activity (45):
- GWHGASIY001776
- GWHGASIY005872
- GWHGASIY025677
- GWHGASIY005871
- GWHGASIY042749
- GWHGASIY002012
- GWHGASIY019458
- GWHGASIY033608
- GWHGASIY023667
- GWHGASIY001730
- GWHGASIY005890
- GWHGASIY029347
- GWHGASIY031093
- GWHGASIY041714
- GWHGASIY039787
- GWHGASIY022482
- GWHGASIY041713
- GWHGASIY009018
- GWHGASIY023914
- GWHGASIY002821
- GWHGASIY043277
- GWHGASIY005868
- GWHGASIY021187
- GWHGASIY021188
- GWHGASIY041905
- GWHGASIY039849
- GWHGASIY005869
- GWHGASIY002818
- GWHGASIY028023
- GWHGASIY015570
- GWHGASIY043076
- GWHGASIY009012
- GWHGASIY019514
- GWHGASIY021052
- GWHGASIY026198
- GWHGASIY029309
- GWHGASIY005870
- GWHGASIY007730
- GWHGASIY036658
- GWHGASIY038715
- GWHGASIY013140
- GWHGASIY037084
- GWHGASIY025681
- GWHGASIY019515
- GWHGASIY030566

Photosynthesis > calvin cycle > phosphopentose epimerase (1):
- GWHGASIY037758

Photosynthesis > calvin cycle > phosphoribulokinase (1):
GWHGASIY032854

Photosynthesis > calvin cycle > NADPH-dependent malate dehydrogenase (4):
GWHGASIY042744 GWHGASIY030375 GWHGASIY030370 GWHGASIY039257

Photosynthesis > calvin cycle > phosphoglycerate kinase (2):
- GWHGASIY004082
- GWHGASIY043315

Photosynthesis > calvin cycle > glyceraldehyde 3-phosphate dehydrogenase (3):
- GWHGASIY009158
- GWHGASIY009161
- GWHGASIY029808

Photosynthesis > calvin cycle > triosephosphate isomerase (1):
GWHGASIY027482

Photosynthesis > calvin cycle > fructose 1,6-bisphosphate aldolase (5):
- GWHGASIY017795
- GWHGASIY017679
- GWHGASIY012479
- GWHGASIY025134
- GWHGASIY019171

Photosynthesis > calvin cycle > fructose-1,6-bisphosphatase (1):
GWHGASIY038501

Photosynthesis > calvin cycle > transketolase (2):
GWHGASIY022321 GWHGASIY006065

Photosynthesis > calvin cycle > sedoheptulose-1,7-bisphosphatase (1):
- GWHGASIY016682

Photosynthesis > calvin cycle > ribose 5-phosphate isomerase (2):
GWHGASIY023328, GWHGASIY023325
